# Glutathione metabolism - Haloarcula sp. JP-L23
KEGG pathway halj00480
Organism: Haloarcula sp. JP-L23 (Prokaryotes > Archaea > Methanobacteriota > Haloarcula)
Derived from the reference map by orthology, which does not show that the pathway is active here.
Class: Metabolism > Metabolism of other amino acids

[Reactions]
L-Glutamate => gamma-L-Glutamyl-L-cysteine. ATP + L-Glutamate + L-Cysteine <=> ADP + Orthophosphate + gamma-L-Glutamyl-L-cysteine (R00894, EC 6.3.2.2). Catalysed by glutamate---cysteine ligase / carboxylate-amine ligase: G9465_10020.
Glutathione => Cys-Gly + L-Glutamate. Glutathione + H2O <=> Cys-Gly + L-Glutamate (R00494, EC 3.4.19.13). Catalysed by gamma-glutamyltranspeptidase / glutathione hydrolase: G9465_02095.
Glutathione + L-Amino acid => (5-L-Glutamyl)-L-amino acid + Cys-Gly. Glutathione + L-Amino acid <=> Cys-Gly + (5-L-Glutamyl)-L-amino acid (R01262, EC 2.3.2.2). Catalysed by gamma-glutamyltranspeptidase / glutathione hydrolase: G9465_02095.
R-S-Glutathione => R-S-Cysteinylglycine + L-Glutamate. R-S-Glutathione + H2O <=> R-S-Cysteinylglycine + L-Glutamate (R03916, EC 2.3.2.2). Catalysed by gamma-glutamyltranspeptidase / glutathione hydrolase: G9465_02095.
NADP+ => NADPH. Isocitrate + NADP+ <=> 2-Oxoglutarate + CO2 + NADPH + H+ (R00267, EC 1.1.1.42). Catalysed by isocitrate dehydrogenase: icd (G9465_17020).
NADP+ => NADPH. 6-Phospho-D-gluconate + NADP+ <=> D-Ribulose 5-phosphate + CO2 + NADPH + H+ (R01528, EC 1.1.1.44). Catalysed by 6-phosphogluconate dehydrogenase: gnd (G9465_04555).
Bis-gamma-glutamylcystine => gamma-L-Glutamyl-L-cysteine. 2 gamma-L-Glutamyl-L-cysteine + NADP+ <=> Bis-gamma-glutamylcystine + NADPH + H+ (R02742, EC 1.8.1.13). Catalysed by bis-gamma-glutamylcystine reductase: G9465_16790.

[Compounds on the reference map, across all species]
NADPH; NADP+; Acetyl-CoA; L-Glutamate; Glycine; Glutathione; Ascorbate; L-Ornithine; L-Cysteine; Glutathione disulfide; Putrescine; L-Amino acid; Spermidine; gamma-L-Glutamyl-L-cysteine; Spermine; RX; Cys-Gly; Cadaverine; 5-Oxoproline; Trypanothione; R-S-Glutathione; Trypanothione disulfide; Bis-gamma-glutamylcystine; (5-L-Glutamyl)-L-amino acid; Dehydroascorbate; S-Substituted L-cysteine; S-Substituted N-acetyl-L-cysteine; R-S-Cysteinylglycine; Glutathionylspermidine; Glutathionylspermine; Bis(glutathionyl)spermine; Bis(glutathionyl)spermine disulfide; Aminopropylcadaverine; Glutathionylaminopropylcadaverine; Homotrypanothione; Homotrypanothione disulfide; Tryparedoxin; Tryparedoxin disulfide

[Related pathways]
Arginine biosynthesis; Alanine, aspartate and glutamate metabolism; Cysteine and methionine metabolism; Taurine and hypotaurine metabolism; Cyanoamino acid metabolism
